Organism: Malacoplasma penetrans HF-2, genome GCF_000011225.1 (Mycoplasmota); 9 of 21 orthologous groups of one pathway present.

- TufA, Translation elongation factor EF-Tu, a GTPase (COG0050): MYPE_RS00160 (WP_011076858.1, 394 aa)
- Pth, Peptidyl-tRNA hydrolase (COG0193; EC 3.1.1.29): MYPE_RS00765 (WP_011076972.1, 187 aa)
  an N-acyl-L-alpha-aminoacyl-tRNA + H2O = an N-acyl-L-amino acid + a tRNA + H(+)
- PrfA, Protein chain release factor RF1 (COG0216): MYPE_RS00325 (WP_011076891.1, 359 aa)
- Efp, Translation elongation factor P (EF-P)/translation initiation factor 5A (eIF-5A) (COG0231): MYPE_RS00830 (WP_011076985.1, 188 aa)
- Tsf, Translation elongation factor EF-Ts (COG0264): MYPE_RS04920 (WP_011077774.1, 292 aa)
- InfC, Translation initiation factor IF-3 (COG0290): MYPE_RS04710 (WP_011077735.1, 170 aa)
- InfA, Translation initiation factor IF-1 (COG0361): MYPE_RS05095 (WP_011077809.1, 72 aa)
- FusA, Translation elongation factor EF-G, a GTPase (COG0480): MYPE_RS00155 (WP_011076857.1, 682 aa)
- InfB, Translation initiation factor IF-2, a GTPase (COG0532): MYPE_RS00560 (WP_044891189.1, 616 aa)
Not found in this genome: SUI1 (COG0023), SUI2 (COG1093), GCD2 (COG1184), PrfB (COG1186), eRF1 (COG1503), GCD7 (COG1601), TIF6 (COG1976), EFB1 (COG2092), SelB (COG3276), PrfC (COG4108), TEF1 (COG5256), GCD11 (COG5257)

Pathway or system: Translation factors.
